Pathway: Wnt signaling pathway - Sinocyclocheilus anshuiensis
KEGG pathway sanh04310
Organism: Sinocyclocheilus anshuiensis (Eukaryotes > Animals > Fishes > Cypriniformes)
The steps and any description are KEGG's general ones. This genome's genes are matched to them by orthology.
Class: Environmental Information Processing > Signal transduction

Interactions and regulation (reference wiring, genes placed by orthology)
  Key: -> activation, -| inhibition, => induced expression, =| repressed expression, --- binding, -+- dissociation, ..> indirect effect, -/- lost interaction, ... state change.
  rspo2/107679648 [RSPO2]/107668313 [RSPO3] is linked to lgr4/107700365 [LGR4] (relation type not given)
  rspo2/107679648 [RSPO2]/107668313 [RSPO3] -| 107654309 [RNF43]/107663763 [RNF43]; znrf3/107656810 [ZNRF3]
  znrf3/107656810 [ZNRF3] -| fzd3b group (fzd3b, fzd3a, fzd4, fzd8a, fzd8b, fzd6, fzd7b, fzd1, fzd7a, fzd9b, 107658461 [FZD2], 107674136 [FZD2], 107665105 [FZD3], 107698353 [FZD3], 107689595 [FZD4], 107698527 [FZD5_8], 107659095 [FZD1_7], 107668396 [FZD1_7], 107677598 [FZD1_7], 107659609 [FZD9_10], 107669258 [FZD9_10], 107684624 [FZD9_10], 107691792 [FZD9_10], 107695150 [FZD9_10])
  fzd3b group ..> dvl3a group (dvl3a, 107655081 [DVL], 107656555 [DVL], 107670590 [DVL], 107671749 [DVL], 107671937 [DVL], 107675505 [DVL], 107683544 [DVL], 107685713 [DVL], 107695763 [DVL])
  dvl3a group -| gsk3ba group (gsk3ba, 107675878 [GSK3B], 107684292 [GSK3B], 107703010 [GSK3B])
  dvl3a group --- csnk2a1 group (csnk2a1, csnk2b, 107654166 [CSNK2A], 107663022 [CSNK2A], 107670008 [CSNK2A], 107671775 [CSNK2A], 107674961 [CSNK2A], 107683644 [CSNK2A], 107686841 [CSNK2A], 107693292 [CSNK2A], 107696034 [CSNK2A], 107677476 [CSNK2B])
  gsk3ba group --- 107668283 [FRAT2]
  107668283 [FRAT2] --- dvl3a group
  107654309 [RNF43]/107663763 [RNF43] -| fzd3b group
  107668005 [PORCN] group (107668005 [PORCN], 107668076 [PORCN], 107695217 [PORCN], 107695296 [PORCN]) -> wnt2 group (wnt2, wnt3a, wnt4, wnt5b, wnt5a, wnt6b, wnt7ab, wnt7ba, wnt7bb, wnt10a, wnt10b, 107655781 [WNT2], 107666178 [WNT2], 107669677 [WNT2], 107679746 [WNT2], 107657278 [WNT3], 107661901 [WNT3], 107665892 [WNT3], 107654407 [WNT4], 107671942 [WNT4], 107704912 [WNT4], 107660140 [WNT6], 107672249 [WNT6], 107688914 [WNT6], 107664847 [WNT7], 107685644 [WNT7], 107691337 [WNT7], 107664328 [WNT8], 107664333 [WNT8], 107668784 [WNT8], 107669111 [WNT8], 107669112 [WNT8], 107673931 [WNT8], 107654519 [WNT9], 107671764 [WNT9], 107674619 [WNT9], 107672309 [WNT10], 107681943 [WNT10], 107655896 [WNT11], 107686210 [WNT11], 107691650 [WNT11], 107700898 [WNT11], 107656279 [WNT16], 107658764 [WNT16], 107681946 [WNT1], 107695811 [WNT1])
  wnt2 group -> fzd3b group; 107654131 [LRP5_6] group (107654131 [LRP5_6], 107680820 [LRP5_6], 107701357 [LRP5_6], 107701817 [LRP5_6])
  107654131 [LRP5_6] group --- fzd3b group
  notum1a group (notum1a, 107660052 [NOTUM], 107671240 [NOTUM], 107677565 [NOTUM]) -| wnt2 group
  serpinf1 -| 107654131 [LRP5_6] group
  sfrp2l/sfrp5/107682706 [SFRP5] -| wnt2 group; fzd3b group
  prkacb group (prkacb, prkacbb, prkacba, 107661836 [PKA], 107670487 [PKA], 107671753 [PKA], 107694605 [PKA], 107703755 [PKA]) --- 107684238 [PSEN1]/107687832 [PSEN1]
  prkacb group -| gsk3ba group
  107680342 [CSNK1A]/107680963 [CSNK1A] --- axin1 group (axin1, axin2, 107662718 [AXIN1], 107701905 [AXIN2])
  axin1 group --- csnk1e/107692070 [CSNK1E]; dvl3a group; gsk3ba group; 107653779 [APC] group (107653779 [APC], 107658524 [APC], 107692017 [APC], 107698002 [APC])
  107653779 [APC] group --- dvl3a group
  map3k7/107665363 [MAP3K7] phosphorylates nlk2 group (nlk2, 107666197 [NLK], 107678874 [NLK], 107684639 [NLK])
  nlk2 group -| tcf7 group (tcf7, 107692971 [TCF7], 107684123 [TCF7L2], 107684275 [LEF1]) (phosphorylation)
  tcf7 group => mycb/107681468 [MYC]/107691431 [MYC]; 107687249 [JUN]; 107661402 [FOSL1]; ccnd3/107656417 [CCND2]/107679598 [CCND2]; pparda group (pparda, 107668057 [NR1C2], 107678785 [NR1C2], 107698299 [NR1C2])
  ruvbl1/107673590 [RUVBL1] --- tcf7 group
  crebbpb group (crebbpb, 107655368 [EP300], 107659320 [EP300], 107672115 [EP300], 107692052 [EP300], 107695111 [EP300], 107695656 [EP300]) --- tcf7 group
  wif1/107655595 [WIF1] -| wnt2 group
  107654049 [DKK1_2_4] -| 107654131 [LRP5_6] group
  sost/107666934 [SOST] -| 107654131 [LRP5_6] group
  107653889 [APCDD1]/107685802 [APCDD1] -| wnt2 group; 107654131 [LRP5_6] group
  nkd1 group (nkd1, 107654672 [NKD], 107657122 [NKD], 107659078 [NKD], 107677643 [NKD]) -> dvl3a group
  nkd1 group -| dvl3a group
  dvl3a group ..> rac1b group (rac1b, 107664344 [RAC1], 107684746 [RAC1], 107695557 [RAC1], 107688152 [RAC3])
  dvl3a group --- 107690494 [VANGL]/107690599 [VANGL]/107702770 [VANGL]
  rac1b group -> mapk10 group (mapk10, mapk8a, 107653969 [JNK], 107667593 [JNK], 107673832 [JNK], 107673914 [JNK], 107693656 [JNK], 107701924 [JNK])
  107660060 [SENP2]/107677567 [SENP2] -| dvl3a group
  107672786 [TP53]/107687672 [TP53] ..> siah1/107672262 [SIAH1]
  siah1/107672262 [SIAH1] --- 107658360 [CACYBP]
  107658360 [CACYBP] --- skp1/107692975 [SKP1]
  skp1/107692975 [SKP1] --- tbl1xr1 group (tbl1xr1, tbl1xr1b, 107656866 [TBL1], 107674543 [TBL1], 107679945 [TBL1], 107691248 [TBL1])
  tbl1xr1 group --- 107653779 [APC] group
  107653779 [APC] group --- skp1/107692975 [SKP1]
  107655672 [FBXW1_11] group (107655672 [FBXW1_11], 107660901 [FBXW1_11], 107678030 [FBXW1_11], 107687420 [FBXW1_11]) --- skp1/107692975 [SKP1]
  skp1/107692975 [SKP1] --- 107656141 [CUL1] group (107656141 [CUL1], 107663526 [CUL1], 107686696 [CUL1], 107695409 [CUL1])
  107656141 [CUL1] group --- rbx1/107695112 [RBX1]
  mcc -| ccar2/107704108 [CCAR2]
  ccar2/107704108 [CCAR2] -| 107689352 [SIRT1]/107689753 [SIRT1]
  sox17 -| tcf7 group
  ctbp1 group (ctbp1, ctbp2l, 107659659 [CTBP], 107661936 [CTBP], 107661946 [CTBP], 107665110 [CTBP], 107665261 [CTBP], 107692786 [CTBP]) -| tcf7 group
  rhoac group (rhoac, 107665054 [RHOA], 107666088 [RHOA], 107668165 [RHOA], 107669667 [RHOA], 107669674 [RHOA], 107679616 [RHOA], 107679717 [RHOA], 107681330 [RHOA], 107700318 [RHOA], 107704623 [RHOA], 107705003 [RHOA]) ..> mapk10 group
  rhoac group -+- daam1b group (daam1b, 107656743 [DAAM], 107679992 [DAAM], 107683985 [DAAM], 107693144 [DAAM], 107697519 [DAAM])
  rhoac group -> rock2 group (rock2, 107681539 [ROCK2], 107696174 [ROCK2], 107698402 [ROCK2])
  daam1b group --- dvl3a group
  107655896 [WNT11] group (107655896 [WNT11], 107686210 [WNT11], 107691650 [WNT11], 107700898 [WNT11]) -> fzd3b group
  fzd3b group --- gpc4/107661423 [GPC4]; 107659004 [ROR1] group (107659004 [ROR1], 107692427 [ROR1], 107683466 [ROR2], 107702585 [ROR2]); 107694116 [RYK]/107696766 [RYK]
  wnt5b/wnt5a -> fzd3b group
  fzd3b group ..> plcb1l group (plcb1l, plcb4b, plcb4a, plcb2, 107661090 [PLCB], 107661968 [PLCB], 107663134 [PLCB], 107663155 [PLCB], 107678738 [PLCB])
  plcb1l group is linked to camk2a group (camk2a, 107654637 [CAMK2], 107657058 [CAMK2], 107658643 [CAMK2], 107661772 [CAMK2], 107666428 [CAMK2], 107677049 [CAMK2], 107684098 [CAMK2], 107690933 [CAMK2], 107692674 [CAMK2], 107696072 [CAMK2], 107696884 [CAMK2], 107698678 [CAMK2], 107702309 [CAMK2]), ppp3ca group (ppp3ca, ppp3ccb, 107656499 [PPP3C], 107660165 [PPP3C], 107673394 [PPP3C], 107680292 [PPP3C], 107684711 [PPP3C], 107688381 [PPP3C], 107693681 [PPP3C]) and prkcab group (prkcab, prkcbb, prkcba, 107664393 [PRKCA], 107694902 [PRKCA], 107688094 [PRKCB], 107702530 [PRKCB], 107672989 [PRKCG], 107692563 [PRKCG]) via Calcium cation
  ppp3ca group dephosphorylates nfatc2a group (nfatc2a, 107696442 [NFATC2], 107696682 [NFATC3], 107668995 [NFATC4])

Genes
  107668005: protein-serine O-palmitoleoyltransferase porcupine-like [K00181; EC 2.3.1.250]
  107668076: protein-serine O-palmitoleoyltransferase porcupine-like [K00181; EC 2.3.1.250]
  107695217: protein-serine O-palmitoleoyltransferase porcupine-like [K00181; EC 2.3.1.250]
  107695296: protein-serine O-palmitoleoyltransferase porcupine-like [K00181; EC 2.3.1.250]
  107655781: protein Wnt-2b-A-like [K00182]
  wnt2 (107660945): protein Wnt-2 [K00182]
  107666178: protein Wnt-2b-A-like [K00182]
  107669677: protein Wnt-2b-A-like [K00182]
  107679746: protein Wnt-2b-A [K00182]
  107657278: proto-oncogene Wnt-3 [K00312]
  107661901: protein Wnt-3a-like [K00312]
  107665892: proto-oncogene Wnt-3-like [K00312]
  wnt3a (107671672): protein Wnt-3a [K00312]
  wnt4 (107654388): protein Wnt-4a [K00408]
  107654407: protein Wnt-4a-like [K00408]
  107671942: protein Wnt-4-like [K00408]
  107704912: protein Wnt-4-like [K00408]
  wnt5b (107658849): protein Wnt-5b isoform X1 [K00444]
  wnt5a (107693599): protein Wnt-5a-like [K00444]
  107660140: protein Wnt-6-like [K00445]
  wnt6b (107663826): protein Wnt-6-like [K00445]
  107672249: protein Wnt-6-like [K00445]
  107688914: protein Wnt-6-like [K00445]
  107664847: protein Wnt-7b-like [K00572]
  wnt7ab (107684886): protein Wnt-7a-like [K00572]
  107685644: protein Wnt-7a [K00572]
  107691337: protein Wnt-7a-like [K00572]
  wnt7ba (107695867): protein Wnt-7b-like [K00572]
  wnt7bb (107701192): protein Wnt-7b [K00572]
  107664328: protein Wnt-8a-like [K00714]
  107664333: protein Wnt-8a-like [K00714]
  107668784: protein Wnt-8b [K00714]
  107669111: protein Wnt-8a isoform X1 [K00714]
  107669112: protein Wnt-8a-like [K00714]
  107673931: protein Wnt-8b-like [K00714]
  107654519: protein Wnt-9b-like [K01064]
  107671764: protein Wnt-9a-like [K01064]
  107674619: protein Wnt-9b-like [K01064]
  wnt10a (107663825): protein Wnt-10a [K01357]
  107672309: protein Wnt-10a-like [K01357]
  107681943: protein Wnt-10b-like [K01357]
  wnt10b (107695810): protein Wnt-10b [K01357]
  107655896: protein Wnt-11 [K01384]
  107686210: protein Wnt-11-like [K01384]
  107691650: protein Wnt-11-like [K01384]
  107700898: protein Wnt-11-like [K01384]
  107656279: protein Wnt-16-like [K01558]
  107658764: protein Wnt-16-like [K01558]
  107655595: WNT inhibitory factor 1 [K01691]
  wif1 (107694278): WNT inhibitory factor 1 [K01691]
  107653779: adenomatous polyposis coli protein-like [K02085]
  107658524: adenomatous polyposis coli protein 2-like [K02085]
  107692017: adenomatous polyposis coli protein-like isoform X1 [K02085]
  107698002: adenomatous polyposis coli protein 2-like [K02085]
  107662718: axin-1-like [K02157]
  axin1 (107674664): axin-1 isoform X1 [K02157]
  107654049: dickkopf-related protein 1-like isoform X1 [K02165]
  sfrp2l (107701604): secreted frizzled-related protein 2-like [K02176]
  sfrp5 (107665568): secreted frizzled-related protein 5-like [K02222]
  107682706: secreted frizzled-related protein 5-like [K02222]
  107658461: frizzled-2-like [K02235]
  107674136: frizzled-2-like [K02235]
  107665105: frizzled-3-like isoform X1 [K02329]
  fzd3b (107693021): frizzled-3-like [K02329]
  fzd3a (107696094): frizzled-3-like [K02329]
  107698353: frizzled-3-like [K02329]
  107655081: segment polarity protein dishevelled homolog DVL-1-like isoform X1 [K02353]
  107656555: segment polarity protein dishevelled homolog DVL-1-like [K02353]
  107670590: segment polarity protein dishevelled homolog DVL-3-like [K02353]
  107671749: segment polarity protein dishevelled homolog DVL-3-like [K02353]
  107671937: segment polarity protein dishevelled homolog DVL-3-like [K02353]
  107675505: segment polarity protein dishevelled homolog DVL-2-like [K02353]
  dvl3a (107681796): segment polarity protein dishevelled homolog DVL-3-like [K02353]
  107683544: segment polarity protein dishevelled homolog DVL-2-like [K02353]
  107685713: segment polarity protein dishevelled homolog DVL-1-like [K02353]
  107695763: segment polarity protein dishevelled homolog DVL-1-like isoform X1 [K02353]
  fzd4 (107670140): frizzled-4 [K02354]
  107689595: frizzled-4-like [K02354]
  fzd8a (107663731): frizzled-8 [K02375]
  fzd8b (107698476): frizzled-8-like [K02375]
  107698527: frizzled-5-like [K02375]
  fzd6 (107704794): frizzled-6-like [K02376]
  107659095: frizzled-1-like [K02432]
  fzd7b (107660027): frizzled-7-A-like [K02432]
  107668396: frizzled-7-A [K02432]
  fzd1 (107673352): frizzled-1-like [K02432]
  107677598: frizzled-7-A-like [K02432]
  fzd7a (107677792): frizzled-7 [K02432]
  tcf7 (107661683): transcription factor 7 [K02620]
  107692971: transcription factor 7 [K02620]
  107664393: protein kinase C alpha type-like [K02677; EC 2.7.11.13]
  107694902: protein kinase C alpha type-like [K02677; EC 2.7.11.13]
  prkcab (107698783): protein kinase C alpha type isoform X1 [K02677; EC 2.7.11.13]
  107659609: frizzled-10-B-like [K02842]
  107669258: frizzled-10-B-like [K02842]
  107684624: frizzled-9-like [K02842]
  107691792: frizzled-9 [K02842]
  fzd9b (107691950): frizzled-9-like [K02842]
  107695150: frizzled-9-like [K02842]
  107654131: low-density lipoprotein receptor-related protein 5-like [K03068]
  107680820: low-density lipoprotein receptor-related protein 6-like [K03068]
  107701357: LOW QUALITY PROTEIN: low-density lipoprotein receptor-related protein 6-like [K03068]
  107701817: low-density lipoprotein receptor-related protein 5-like [K03068]
  gsk3ba (107661292): glycogen synthase kinase-3 beta isoform X1 [K03083; EC 2.7.11.26]
  107675878: glycogen synthase kinase-3 beta-like isoform X1 [K03083; EC 2.7.11.26]
  107684292: glycogen synthase kinase-3 beta-like [K03083; EC 2.7.11.26]
  107703010: glycogen synthase kinase-3 beta-like [K03083; EC 2.7.11.26]
  skp1 (107661767): S-phase kinase-associated protein 1 [K03094]
  107692975: S-phase kinase-associated protein 1 [K03094]
  107668283: GSK-3-binding protein-like [K03096]
  107654166: casein kinase II subunit alpha'-like [K03097; EC 2.7.11.1]
  107663022: casein kinase II subunit alpha'-like [K03097; EC 2.7.11.1]
  107670008: casein kinase II subunit alpha-like [K03097; EC 2.7.11.1]
  107671775: casein kinase II subunit alpha-like [K03097; EC 2.7.11.1]
  107674961: casein kinase II subunit alpha'-like [K03097; EC 2.7.11.1]
  107683644: casein kinase II subunit alpha-like isoform X1 [K03097; EC 2.7.11.1]
  107686841: casein kinase II subunit alpha' [K03097; EC 2.7.11.1]
  107693292: casein kinase II subunit alpha-like [K03097; EC 2.7.11.1]
  107696034: casein kinase II subunit alpha-like [K03097; EC 2.7.11.1]
  csnk2a1 (107704901): casein kinase II subunit alpha isoform X1 [K03097; EC 2.7.11.1]
  107677476: casein kinase II subunit beta-like [K03115]
  csnk2b (107694362): casein kinase II subunit beta [K03115]
  107681946: protein Wnt-1-like [K03209]
  107695811: protein Wnt-1 [K03209]
  107654672: protein naked cuticle homolog 2-like [K03213]
  107657122: protein naked cuticle homolog 1-like isoform X1 [K03213]
  107659078: protein naked cuticle homolog 2-like [K03213]
  107677643: protein naked cuticle homolog 2-like [K03213]
  nkd1 (107696708): protein naked cuticle homolog 1 isoform X1 [K03213]
  107660060: sentrin-specific protease 2-like isoform X1 [K03345; EC 3.4.22.68]
  107677567: sentrin-specific protease 2-like [K03345; EC 3.4.22.68]
  107656141: cullin 1 [K03347]
  107663526: cullin 1 [K03347]
  107686696: cullin 1 [K03347]
  107695409: cullin 1 [K03347]
  107655672: F-box/WD repeat-containing protein 11-like isoform X1 [K03362]
  107660901: F-box/WD repeat-containing protein 11-like isoform X1 [K03362]
  107678030: F-box/WD repeat-containing protein 11-like isoform X1 [K03362]
  107687420: F-box/WD repeat-containing protein 11 isoform X1 [K03362]
  rbx1 (107672143): E3 ubiquitin-protein ligase RBX1 [K03868; EC 2.3.2.32]
  107695112: RING-box protein 1-like [K03868; EC 2.3.2.32]
  lgr4 (107663939): leucine-rich repeat-containing G protein-coupled receptor 4 [K04309]
  107700365: leucine-rich repeat-containing G protein-coupled receptor 4 [K04309]
  prkacb (107658562): cAMP-dependent protein kinase catalytic subunit beta [K04345; EC 2.7.11.11]
  prkacbb (107660409): cAMP-dependent protein kinase catalytic subunit beta isoform X1 [K04345; EC 2.7.11.11]
  107661836: cAMP-dependent protein kinase catalytic subunit alpha-like isoform X1 [K04345; EC 2.7.11.11]
  prkacba (107669012): cAMP-dependent protein kinase catalytic subunit alpha-like [K04345; EC 2.7.11.11]
  107670487: cAMP-dependent protein kinase catalytic subunit alpha isoform X1 [K04345; EC 2.7.11.11]
  107671753: cAMP-dependent protein kinase catalytic subunit beta isoform X1 [K04345; EC 2.7.11.11]
  107694605: cAMP-dependent protein kinase catalytic subunit alpha-like [K04345; EC 2.7.11.11]
  107703755: cAMP-dependent protein kinase catalytic subunit alpha-like [K04345; EC 2.7.11.11]
  107656499: serine/threonine-protein phosphatase 2B catalytic subunit gamma isoform-like isoform X1 [K04348; EC 3.1.3.16]
  107660165: serine/threonine-protein phosphatase 2B catalytic subunit alpha isoform-like isoform X1 [K04348; EC 3.1.3.16]
  107673394: serine/threonine-protein phosphatase 2B catalytic subunit gamma isoform-like isoform X1 [K04348; EC 3.1.3.16]
  ppp3ca (107676745): serine/threonine-protein phosphatase 2B catalytic subunit alpha isoform isoform X1 [K04348; EC 3.1.3.16]
  ppp3ccb (107678020): serine/threonine-protein phosphatase 2B catalytic subunit gamma isoform-like isoform X1 [K04348; EC 3.1.3.16]
  107680292: serine/threonine-protein phosphatase 2B catalytic subunit alpha isoform-like isoform X1 [K04348; EC 3.1.3.16]
  107684711: serine/threonine-protein phosphatase 2B catalytic subunit alpha isoform-like isoform X1 [K04348; EC 3.1.3.16]
  107688381: serine/threonine-protein phosphatase 2B catalytic subunit gamma isoform-like [K04348; EC 3.1.3.16]
  107693681: serine/threonine-protein phosphatase 2B catalytic subunit alpha isoform-like isoform X1 [K04348; EC 3.1.3.16]
  mycb (107657430): transcriptional regulator Myc-B [K04377]
  107681468: transcriptional regulator Myc-1 [K04377]
  107691431: transcriptional regulator Myc-2 [K04377]
  axin2 (107664537): axin-2 [K04385]
  107701905: axin-2-like [K04385]
  107664344: ras-related C3 botulinum toxin substrate 1-like [K04392]
  107684746: ras-related C3 botulinum toxin substrate 1-like [K04392]
  107695557: ras-related C3 botulinum toxin substrate 1-like [K04392]
  rac1b (107698781): ras-related C3 botulinum toxin substrate 1 [K04392]
  107665363: mitogen-activated protein kinase kinase kinase 7-like isoform X1 [K04427; EC 2.7.11.25]
  map3k7 (107683934): mitogen-activated protein kinase kinase kinase 7-like isoform X1 [K04427; EC 2.7.11.25]
  107653969: mitogen-activated protein kinase 8 isoform X1 [K04440; EC 2.7.11.24]
  mapk10 (107662288): mitogen-activated protein kinase 10 isoform X1 [K04440; EC 2.7.11.24]
  107667593: mitogen-activated protein kinase 9-like isoform X1 [K04440; EC 2.7.11.24]
  mapk8a (107668799): mitogen-activated protein kinase 8B isoform X1 [K04440; EC 2.7.11.24]
  107673832: mitogen-activated protein kinase 9-like isoform X1 [K04440; EC 2.7.11.24]
  107673914: mitogen-activated protein kinase 8A isoform X1 [K04440; EC 2.7.11.24]
  107693656: mitogen-activated protein kinase 8B-like [K04440; EC 2.7.11.24]
  107701924: mitogen-activated protein kinase 10-like [K04440; EC 2.7.11.24]
  107687249: transcription factor AP-1-like isoform X1 [K04448]
  107672786: cellular tumor antigen p53-like isoform X1 [K04451]
  107687672: cellular tumor antigen p53 isoform X1 [K04451]
  107666197: serine/threonine-protein kinase NLK [K04468; EC 2.7.11.24]
  107678874: serine/threonine-protein kinase NLK2-like [K04468; EC 2.7.11.24]
  nlk2 (107682651): serine/threonine-protein kinase NLK-like [K04468; EC 2.7.11.24]
  107684639: serine/threonine-protein kinase NLK2-like [K04468; EC 2.7.11.24]
  107684123: transcription factor 7-like 2 [K04491]
  107684275: lymphoid enhancer-binding factor 1-like isoform X1 [K04492]
  107668951: chromodomain-helicase-DNA-binding protein 8 isoform X1 [K04494; EC 5.6.2.-]
  107704282: chromodomain-helicase-DNA-binding protein 8-like isoform X1 [K04494; EC 5.6.2.-]
  sox17 (107698662): transcription factor SOX17 (SOX group F) [K04495]
  107659659: uncharacterized protein LOC107659659 [K04496; EC 1.1.1.428]
  107661936: C-terminal-binding protein 1-like isoform X1 [K04496; EC 1.1.1.428]
  107661946: C-terminal-binding protein 1 isoform X1 [K04496; EC 1.1.1.428]
  107665110: putative RNA exonuclease pqe-1 isoform X1 [K04496; EC 1.1.1.428]
  107665261: C-terminal-binding protein 1-like isoform X1 [K04496; EC 1.1.1.428]
  ctbp1 (107665264): C-terminal-binding protein 1-like isoform X1 [K04496; EC 1.1.1.428]
  ctbp2l (107688047): C-terminal-binding protein 2 [K04496; EC 1.1.1.428]
  107692786: uncharacterized protein LOC107692786 isoform X1 [K04496; EC 1.1.1.428]
  107655368: CREB-binding protein-like isoform X1 [K04498; EC 2.3.1.48]
  107659320: CREB-binding protein-like isoform X1 [K04498; EC 2.3.1.48]
  crebbpb (107661648): CREB-binding protein-like isoform X1 [K04498; EC 2.3.1.48]
  107672115: histone acetyltransferase p300-like [K04498; EC 2.3.1.48]
  107692052: histone acetyltransferase p300-like isoform X1 [K04498; EC 2.3.1.48]
  107695111: histone acetyltransferase p300-like [K04498; EC 2.3.1.48]
  107695656: CREB-binding protein-like [K04498; EC 2.3.1.48]
  ruvbl1 (107667375): ruvB-like 1 [K04499; EC 5.6.2.4]
  107673590: ruvB-like 1 [K04499; EC 5.6.2.4]
  107661402: fos-like antigen 1 [K04502]
  pparda (107667629): peroxisome proliferator-activated receptor delta-like [K04504]
  107668057: peroxisome proliferator-activated receptor delta-like [K04504]
  107678785: peroxisome proliferator-activated receptor delta-like [K04504]
  107698299: peroxisome proliferator-activated receptor delta-like [K04504]
  107684238: presenilin-1-like [K04505; EC 3.4.23.-]
  107687832: presenilin-1 [K04505; EC 3.4.23.-]
  107672262: E3 ubiquitin-protein ligase Siah1 [K04506; EC 2.3.2.27]
  siah1 (107686283): E3 ubiquitin-protein ligase Siah1 [K04506; EC 2.3.2.27]
  107658360: calcyclin-binding protein-like [K04507]
  tbl1xr1 (107656066): F-box-like/WD repeat-containing protein TBL1XR1 [K04508]
  107656866: F-box-like/WD repeat-containing protein TBL1XR1 [K04508]
  107674543: F-box-like/WD repeat-containing protein TBL1XR1 [K04508]
  107679945: F-box-like/WD repeat-containing protein TBL1XR1-A isoform X1 [K04508]
  tbl1xr1b (107681789): F-box-like/WD repeat-containing protein TBL1XR1 isoform X1 [K04508]
  107691248: F-box-like/WD repeat-containing protein TBL1XR1 [K04508]
  107690494: vang-like protein 1 isoform X1 [K04510]
  107690599: vang-like protein 1 isoform X1 [K04510]
  107702770: vang-like protein 2 [K04510]
  107656743: disheveled-associated activator of morphogenesis 2-like isoform X1 [K04512]
  107679992: disheveled-associated activator of morphogenesis 1-like isoform X1 [K04512]
  107683985: disheveled-associated activator of morphogenesis 1-like [K04512]
  107693144: disheveled-associated activator of morphogenesis 1-like [K04512]
  107697519: disheveled-associated activator of morphogenesis 2-like [K04512]
  daam1b (107701451): disheveled-associated activator of morphogenesis 1-like [K04512]
  107665054: rho-related GTP-binding protein RhoA-A-like [K04513]
  107666088: rho-related GTP-binding protein RhoA-D-like [K04513]
  107668165: rho-related GTP-binding protein RhoA-D-like [K04513]
  107669667: rho-related GTP-binding protein RhoA-B-like [K04513]
  107669674: rho-related GTP-binding protein RhoA-D-like isoform X1 [K04513]
  107679616: rho-related GTP-binding protein RhoA-B [K04513]
  107679717: rho-related GTP-binding protein RhoA-D [K04513]
  107681330: rho-related GTP-binding protein RhoA-D-like [K04513]
  rhoac (107687289): rho-related GTP-binding protein RhoA-C [K04513]
  107700318: rho-related GTP-binding protein RhoA-A-like [K04513]
  107704623: rho-related GTP-binding protein RhoA-C-like [K04513]
  107705003: rho-related GTP-binding protein RhoA-D-like [K04513]
  107654637: calcium/calmodulin-dependent protein kinase type II subunit beta-like [K04515; EC 2.7.11.17]
  107657058: calcium/calmodulin-dependent protein kinase type II subunit gamma-like isoform X1 [K04515; EC 2.7.11.17]
  107658643: calcium/calmodulin-dependent protein kinase type II subunit beta isoform X1 [K04515; EC 2.7.11.17]
  107661772: calcium/calmodulin-dependent protein kinase type II subunit alpha-like [K04515; EC 2.7.11.17]
  107666428: calcium/calmodulin-dependent protein kinase type II subunit gamma isoform X1 [K04515; EC 2.7.11.17]
  107677049: calcium/calmodulin-dependent protein kinase type II delta 1 chain-like [K04515; EC 2.7.11.17]
  107684098: calcium/calmodulin-dependent protein kinase type II subunit gamma-like isoform X1 [K04515; EC 2.7.11.17]
  107690933: calcium/calmodulin-dependent protein kinase type II subunit gamma-like [K04515; EC 2.7.11.17]
  107692674: calcium/calmodulin-dependent protein kinase type II delta 2 chain-like [K04515; EC 2.7.11.17]
  107696072: calcium/calmodulin-dependent protein kinase type II subunit gamma-like isoform X1 [K04515; EC 2.7.11.17]
  107696884: calcium/calmodulin-dependent protein kinase type II subunit gamma-like isoform X1 [K04515; EC 2.7.11.17]
  107698678: calcium/calmodulin-dependent protein kinase type II delta 1 chain-like [K04515; EC 2.7.11.17]
  107702309: calcium/calmodulin-dependent protein kinase type II delta 2 chain [K04515; EC 2.7.11.17]
  camk2a (107703083): calcium/calmodulin-dependent protein kinase type II subunit alpha [K04515; EC 2.7.11.17]
  celsr1b (107661491): cadherin EGF LAG seven-pass G-type receptor 1-like [K04600]
  celsr1a (107666207): cadherin EGF LAG seven-pass G-type receptor 1-like [K04600]
  107678303: LOW QUALITY PROTEIN: cadherin EGF LAG seven-pass G-type receptor 1-like [K04600]
  107689740: LOW QUALITY PROTEIN: cadherin EGF LAG seven-pass G-type receptor 1-like [K04600]
  107656894: LOW QUALITY PROTEIN: cadherin EGF LAG seven-pass G-type receptor 2-like [K04601]
  107690562: cadherin EGF LAG seven-pass G-type receptor 2-like [K04601]
  107669597: LOW QUALITY PROTEIN: cadherin EGF LAG seven-pass G-type receptor 3-like [K04602]
  107679402: cadherin EGF LAG seven-pass G-type receptor 3-like isoform X1 [K04602]
  107659004: inactive tyrosine-protein kinase transmembrane receptor ROR1-like [K05122; EC 2.7.10.1]
  107692427: inactive tyrosine-protein kinase transmembrane receptor ROR1-like [K05122; EC 2.7.10.1]
  107683466: tyrosine-protein kinase transmembrane receptor ROR2-like [K05123; EC 2.7.10.1]
  107702585: tyrosine-protein kinase transmembrane receptor ROR2-like [K05123; EC 2.7.10.1]
  107694116: tyrosine-protein kinase RYK-like isoform X1 [K05128; EC 2.7.10.1]
  107696766: tyrosine-protein kinase RYK-like isoform X1 [K05128; EC 2.7.10.1]
  plcb1l (107659797): 1-phosphatidylinositol 4,5-bisphosphate phosphodiesterase beta-1-like [K05858; EC 3.1.4.11]
  plcb4b (107659823): 1-phosphatidylinositol 4,5-bisphosphate phosphodiesterase beta-4-like isoform X1 [K05858; EC 3.1.4.11]
  107661090: 1-phosphatidylinositol 4,5-bisphosphate phosphodiesterase beta-3-like [K05858; EC 3.1.4.11]
  107661968: 1-phosphatidylinositol 4,5-bisphosphate phosphodiesterase beta-3-like isoform X1 [K05858; EC 3.1.4.11]
  107663134: LOW QUALITY PROTEIN: 1-phosphatidylinositol 4,5-bisphosphate phosphodiesterase beta-2-like [K05858; EC 3.1.4.11]
  107663155: 1-phosphatidylinositol 4,5-bisphosphate phosphodiesterase beta-1-like isoform X1 [K05858; EC 3.1.4.11]
  plcb4a (107663156): 1-phosphatidylinositol 4,5-bisphosphate phosphodiesterase beta-4-like isoform X1 [K05858; EC 3.1.4.11]
  plcb2 (107678713): 1-phosphatidylinositol 4,5-bisphosphate phosphodiesterase beta-2 [K05858; EC 3.1.4.11]
  107678738: 1-phosphatidylinositol 4,5-bisphosphate phosphodiesterase beta-1-like [K05858; EC 3.1.4.11]
  107688152: ras-related C3 botulinum toxin substrate 3 [K07861]
  gpc4 (107658082): glypican-6-like [K08110]
  107661423: glypican-6-like [K08110]
  107680342: casein kinase I isoform X1 [K08957; EC 2.7.11.1]
  107680963: casein kinase I isoform X1 [K08957; EC 2.7.11.1]
  csnk1e (107690058): casein kinase I-like isoform X1 [K08960; EC 2.7.11.1]
  107692070: casein kinase I-like [K08960; EC 2.7.11.1]
  107656417: G1/S-specific cyclin-D2-like [K10151]
  107679598: LOW QUALITY PROTEIN: G1/S-specific cyclin-D2-like [K10151]
  ccnd3 (107656907): G1/S-specific cyclin-D3 [K10152]
  107689352: NAD-dependent protein deacetylase sirtuin-1-like [K11411; EC 2.3.1.286]
  107689753: NAD-dependent protein deacetylase sirtuin-1-like [K11411; EC 2.3.1.286]
  107654309: E3 ubiquitin-protein ligase RNF43-like [K15694; EC 2.3.2.27]
  107663763: E3 ubiquitin-protein ligase RNF43-like isoform X1 [K15694; EC 2.3.2.27]
  107656810: E3 ubiquitin-protein ligase ZNRF3-like [K16273; EC 2.3.2.27]
  znrf3 (107702225): E3 ubiquitin-protein ligase ZNRF3 [K16273; EC 2.3.2.27]
  107666934: sclerostin-like [K16834]
  sost (107669498): sclerostin-like [K16834]
  nfatc2a (107664229): nuclear factor of activated T-cells, cytoplasmic 2-like [K17332]
  107696442: nuclear factor of activated T-cells, cytoplasmic 2-like isoform X1 [K17332]
  107696682: nuclear factor of activated T-cells, cytoplasmic 3-like isoform X1 [K17333]
  107668995: nuclear factor of activated T-cells, cytoplasmic 4-like isoform X1 [K17334]
  rock2 (107675520): rho-associated protein kinase 2 [K17388; EC 2.7.11.39]
  107681539: LOW QUALITY PROTEIN: rho-associated protein kinase 2-like [K17388; EC 2.7.11.39]
  107696174: rho-associated protein kinase 2-like [K17388; EC 2.7.11.39]
  107698402: rho-associated protein kinase 2-like [K17388; EC 2.7.11.39]
  serpinf1 (107678810): pigment epithelium-derived factor [K19614]
  107688094: protein kinase C beta type-like [K19662; EC 2.7.11.13]
  prkcbb (107689613): protein kinase C beta type isoform X1 [K19662; EC 2.7.11.13]
  prkcba (107692661): protein kinase C beta type isoform X1 [K19662; EC 2.7.11.13]
  107702530: protein kinase C beta type-like [K19662; EC 2.7.11.13]
  107672989: protein kinase C gamma type-like [K19663; EC 2.7.11.13]
  107692563: protein kinase C alpha type-like isoform X1 [K19663; EC 2.7.11.13]
  107660052: carboxylesterase notum2 [K19882; EC 3.1.1.98]
  107671240: palmitoleoyl-protein carboxylesterase notum1a-like [K19882; EC 3.1.1.98]
  notum1a (107674293): palmitoleoyl-protein carboxylesterase NOTUM [K19882; EC 3.1.1.98]
  107677565: carboxylesterase notum2-like [K19882; EC 3.1.1.98]
  107660530: ankyrin repeat domain-containing protein 6-like [K21435]
  ankrd6b (107680306): ankyrin repeat domain-containing protein 6 isoform X1 [K21435]
  107680753: ankyrin repeat domain-containing protein 6-like [K21435]
  107704854: WNT1-inducible-signaling pathway protein 1-like [K22471]
  rspo2 (107666766): R-spondin 2 [K23097]
  107679648: R-spondin 2 [K23097]
  107668313: R-spondin-3-like [K23098]
  107672260: mothers against decapentaplegic homolog 3-like isoform X1 [K23605]
  107700375: mothers against decapentaplegic homolog 3-like [K23605]
  107653889: protein APCDD1-like [K25812]
  107685802: protein APCDD1-like [K25812]
  ccar2 (107665759): cell cycle and apoptosis regulator protein 2-like [K25816]
  107704108: cell cycle and apoptosis regulator protein 2-like [K25816]
  mcc (107701845): colorectal mutant cancer protein [K26734]
